Organism: Homo sapiens
Evidence: text mining, prediction, high-throughput screens or automatic expansion of pathway diagrams; not curated as such by hand

Text-mined or predicted regulation:
Transcription factors without a cited paper, each regulates transcription of [this gene product]: BRCA1, ELF1, GABPA, ZBTB33 [ENCODE-proximal]; CTCF [ENCODE-proximal, PAZAR, DoRothEA confidence D]; E2F4, ETS1, FOS, GATA3, HNF4A, MITF, RUNX1, SOX2, STAT1, TAL1, TFAP2C, ZNF263 [PAZAR, DoRothEA confidence D]; IRF9, NR2C2 [ReMap, DoRothEA confidence D]

Target: C6orf89
Identifier: Q6UWU4
Protein name: Bombesin receptor-activated protein C6orf89